One subsystem of 9601 (GEMsforTrophicLevels), a genome-scale metabolic model of Pongo abelii: 100 reactions and 59 genes.

- citrulline + H+ + Pi <-> carbamoyl-phosphate + ornithine in the mitochondria. HMR_3809 (EC 2.1.3.3), encoded by OTC. PMID 12788037, 893420.
- AKG + ornithine <-> glutamate + L-glutamate 5-semialdehyde in the mitochondria. HMR_3807 (EC 2.6.1.13), encoded by OAT. PMID 11465067, 3816496, 6819292.
- glutamate + 2 H+ + NADH <-> H2O + L-glutamate 5-semialdehyde + NAD+ in the mitochondria. HMR_3806 (EC 1.5.1.12), encoded by ALDH4A1. PMID 1286669, 2211729.
- 1-pyrroline-5-carboxylate + H+ + H2O <-> L-glutamate 5-semialdehyde in the mitochondria. HMR_3820 (EC 1.5.1.12), encoded by ALDH4A1. PMID 1286669, 2211729, 8621661.
- ATP + glutamate -> ADP + glutamyl-5-phosphate in the mitochondria. HMR_3895 (EC 2.7.2.11), encoded by ALDH18A1. PMID 10736367, 8761662.
- glutamyl-5-phosphate + H+ + NADPH -> L-glutamate 5-semialdehyde + NADP+ + Pi in the mitochondria. HMR_3897 (EC 1.2.1.41), encoded by ALDH18A1. PMID 10736367, 8761662.
- acetyl-CoA + glutamate -> CoA + H+ + N-acetyl-L-glutamate in the mitochondria. HMR_8416, encoded by NAGS.
- arginine + H2O -> ornithine + urea in the cytosol. HMR_3816 (EC 3.5.3.1), encoded by ARG2 or ARG1. PMID 12055339, 3583682, 743206, 9144563.
- H+ + ornithine -> CO2 + putrescine in the cytosol. HMR_4212 (EC 4.1.1.17), encoded by ODC1. PMID 10623504, 15670771, 6853503, 8608396.
- putrescine + S-adenosylmethioninamine -> 5-methylthioadenosine + H+ + spermidine in the cytosol. HMR_4075 (EC 2.5.1.16), encoded by SRM. PMID 2730590, 3109311.
- 5-methylthioadenosine + Pi -> adenine + methylthioribose-1p in the cytosol. HMR_5384 (EC 2.4.2.28), encoded by MTAP. PMID 1903946, 415762, 5378381, 7732755.
- S-adenosylmethioninamine + spermidine -> 5-methylthioadenosine + H+ + spermine in the cytosol. HMR_4077 (EC 2.5.1.16, 2.5.1.22), encoded by SRM or ENSPPYG00000016762. PMID 2730590, 3109311.
- CoA + H+ + N1-acetylspermine <-> acetyl-CoA + spermine in the cytosol. HMR_6929 (EC 2.3.1.57), encoded by SAT2 or SAT1. PMID 10978316.
- CoA + H+ + N1-acetylspermidine <-> acetyl-CoA + spermidine in the cytosol. HMR_6938 (EC 2.3.1.57), encoded by SAT2 or SAT1. PMID 10978316.
- CoA + H+ + N8-acetylspermidine <-> acetyl-CoA + spermidine in the cytosol. HMR_6940, no gene assigned.
- CoA + H+ + N1,N12-diacetylspermine <-> acetyl-CoA + N1-acetylspermine in the cytosol. HMR_6956, no gene assigned.
- CoA + H+ + N1,N8-diacetylspermidine <-> acetyl-CoA + N1-acetylspermidine in the cytosol. HMR_6960, no gene assigned.
- acetyl-CoA + putrescine -> CoA + H+ + N-acetylputrescine in the cytosol. HMR_8603 (EC 2.3.1.57), encoded by SAT2 or SAT1.
- H2O + N-acetylputrescine + O2 -> H+ + H2O2 + N4-acetylaminobutanal + NH3 in the cytosol. HMR_8604 (EC 1.4.3.4), encoded by AOC3 or AOC2 or AOC1 or MAOA or MAOB.
- H2O + N4-acetylaminobutanal + NAD+ -> 4-acetamidobutanoate + 2 H+ + NADH in the cytosol. HMR_8605 (EC 1.2.1.3), encoded by ALDH9A1 or ALDH2 or ALDH3A2 or ENSPPYG00000019051 or ENSPPYG00000025927.
- H2O + N1-acetylspermidine + O2 -> acetamidopropanal + H2O2 + putrescine in the cytosol. HMR_6961 (EC 1.5.3.13, 1.5.3.16), encoded by PAOX or SMOX. PMID 11454677, 9359869.
- H2O + O2 + putrescine -> 4-aminobutanal + H+ + H2O2 + NH3 in the cytosol. HMR_8606 (EC 1.4.3.22), encoded by AOC2 or AOC1.
- H2O + N1-acetylspermine + O2 -> acetamidopropanal + H2O2 + spermidine in the cytosol. HMR_6958 (EC 1.5.3.13, 1.5.3.16), encoded by PAOX or SMOX. PMID 11454677, 9359869.
- H2O + O2 + spermidine -> H+ + H2O2 + NH3 + spermidine monoaldehyde 1 in the cytosol. HMR_6941 (EC 1.4.3.6, 1.4.3.21, 1.4.3.22), encoded by AOC3 or AOC2 or AOC1. PMID 10047787, 7040832.
- H2O + O2 + spermidine monoaldehyde 1 -> H+ + H2O2 + NH3 + spermidine dialdehyde in the cytosol. HMR_6947 (EC 1.4.3.6, 1.4.3.21, 1.4.3.22), encoded by AOC3 or AOC2 or AOC1. PMID 7040832, 10047787.
- H2O + NAD+ + spermidine monoaldehyde 1 -> 2 H+ + NADH + putreanine in the cytosol. HMR_6953 (EC 1.2.1.-), encoded by FAR1 or FAR2 or ALDH8A1. PMID 7040832, 10047787.
- H2O + O2 + spermidine -> H+ + H2O2 + NH3 + spermidine monoaldehyde 2 in the cytosol. HMR_6944 (EC 1.4.3.6, 1.4.3.21, 1.4.3.22), encoded by AOC3 or AOC2 or AOC1. PMID 7040832, 10047787.
- H2O + O2 + spermidine monoaldehyde 2 -> H+ + H2O2 + NH3 + spermidine dialdehyde in the cytosol. HMR_6950 (EC 1.4.3.6, 1.4.3.21, 1.4.3.22), encoded by AOC3 or AOC2 or AOC1. PMID 10047787, 7040832.
- H2O + NAD+ + spermidine monoaldehyde 2 -> 2 H+ + isoputreanine + NADH in the cytosol. HMR_6954 (EC 1.2.1.-), encoded by FAR1 or FAR2 or ALDH8A1. PMID 7040832, 10047787.
- dehydrospermidine + H+ + NADH <-> NAD+ + spermidine in the cytosol. HMR_6965 (EC 2.5.1.46), encoded by DHPS. PMID 9188485.
- 1,3-diaminopropane + deoxyhypusine <-> lysine + spermidine in the cytosol. HMR_6967 (EC 2.5.1.46), encoded by DHPS. PMID 9188485.
- H2O + O2 + spermine -> H+ + H2O2 + NH3 + spermine monoaldehyde in the cytosol. HMR_6931 (EC 1.4.3.6, 1.4.3.21, 1.4.3.22), encoded by AOC3 or AOC2 or AOC1. PMID 7040832, 10047787.
- H2O + O2 + spermine monoaldehyde -> H+ + H2O2 + NH3 + spermine dialdehyde in the cytosol. HMR_6934 (EC 1.4.3.6, 1.4.3.21, 1.4.3.22), encoded by AOC3 or AOC2 or AOC1. PMID 10047787, 7040832.
- 2 H+ + NADH + spermic acid 1 <-> H2O + NAD+ + spermine monoaldehyde in the cytosol. HMR_6973 (EC 1.2.1.-), encoded by FAR1 or FAR2 or ALDH8A1. PMID 10047787, 7040832.
- H2O + N-acetylornithine <-> acetate + ornithine in the cytosol. HMR_8425 (EC 3.5.1.14), encoded by ACY1.
- arginine + H2O -> citrulline + H+ + NH3 in the cytosol. HMR_3832 (EC 3.5.3.6), no gene assigned.
- CO2 + H2O -> H+ + HCO3- in the mitochondria. HMR_3956 (EC 4.2.1.1), encoded by CA5A or CA5B.
- H+ + SAM -> CO2 + S-adenosylmethioninamine in the cytosol. HMR_4073 (EC 4.1.1.50), encoded by AMD1. PMID 1764068.
- arginine + H+ + NADPH + O2 <-> H2O + N-(omega)-hydroxyarginine + NADP+ in the cytosol. HMR_4190 (EC 1.14.13.39), encoded by NOS1 or NOS2 or NOS3. PMID 11125020, 7515853.
- 2 N-(omega)-hydroxyarginine + NADPH + 2 O2 -> 2 citrulline + H+ + 2 H2O + NADP+ + 2 NO in the cytosol. HMR_3993 (EC 1.14.13.39), encoded by NOS1 or NOS2 or NOS3.
- arginine + H+ -> agmatine + CO2 in the mitochondria. HMR_4191 (EC 4.1.1.19), encoded by AZIN2. PMID 10800966, 14738999.
- agmatine + H2O -> putrescine + urea in the mitochondria. HMR_4424 (EC 3.5.3.11), encoded by AGMAT. PMID 11804860, 14648699.
- H+ + ornithine -> CO2 + putrescine in the extracellular. L-Ornithine Carboxy-Lyase (Putrescine-Forming) (EC 4.1.1.17), encoded by ODC1. PMID 10623504, 15670771, 6853503, 8608396.
- H2O + O2 + putrescine -> 4-aminobutanal + H+ + H2O2 + NH3 in the extracellular. HMR_4423 (EC 1.4.3.10, 1.4.3.6), encoded by AOC3 or AOC2 or AOC1. PMID 12072962, 15795708, 17006978, 6403048.
- creatine + H+ + SAH <-> guanidinoacetate + SAM in the cytosol. HMR_4583 (EC 2.1.1.2), encoded by GAMT. PMID 11165387, 12969151, 13192118, 15465786, 8547310.
- H2O + O2 + spermine -> H+ + H2O2 + NH3 + spermine monoaldehyde in the extracellular. HMR_6932 (EC 1.4.3.6, 1.4.3.21, 1.4.3.22), encoded by AOC3 or AOC2 or AOC1. PMID 7040832, 10047787.
- H2O + O2 + spermine monoaldehyde -> H+ + H2O2 + NH3 + spermine dialdehyde in the extracellular. HMR_6935 (EC 1.4.3.6, 1.4.3.21, 1.4.3.22), encoded by AOC3 or AOC2 or AOC1. PMID 10047787, 7040832.
- H2O + O2 + spermidine -> H+ + H2O2 + NH3 + spermidine monoaldehyde 1 in the extracellular. HMR_6942 (EC 1.4.3.6, 1.4.3.21, 1.4.3.22), encoded by AOC3 or AOC2 or AOC1. PMID 10047787, 7040832.
- H2O + O2 + spermidine monoaldehyde 1 -> H+ + H2O2 + NH3 + spermidine dialdehyde in the extracellular. HMR_6948 (EC 1.4.3.6, 1.4.3.21, 1.4.3.22), encoded by AOC3 or AOC2 or AOC1. PMID 7040832, 10047787.
- H2O + O2 + spermidine -> H+ + H2O2 + NH3 + spermidine monoaldehyde 2 in the extracellular. HMR_6945 (EC 1.4.3.6, 1.4.3.21, 1.4.3.22), encoded by AOC3 or AOC2 or AOC1. PMID 7040832, 10047787.
- H2O + O2 + spermidine monoaldehyde 2 -> H+ + H2O2 + NH3 + spermidine dialdehyde in the extracellular. HMR_6951 (EC 1.4.3.6, 1.4.3.21, 1.4.3.22), encoded by AOC3 or AOC2 or AOC1. PMID 10047787, 7040832.
- 1-pyrroline + H2O <-> 4-aminobutanal in the mitochondria. HMR_6955 (EC 2.6.1.82), no gene assigned. PMID 7040832, 10047787.
- 4-aminobutanal + H2O + NADP+ -> 4-aminobutyrate + 2 H+ + NADPH in the mitochondria. HMR_4605 (EC 1.2.1.3), encoded by ALDH9A1 or ALDH2 or ALDH3A2 or ENSPPYG00000019051 or ENSPPYG00000025927. PMID 10467734, 11790142, 4817964, 8155713, 8645224, 8786138.
- CoA + H+ + N1,N12-diacetylspermine <-> acetyl-CoA + N1-acetylspermine in the peroxisome. HMR_6957, no gene assigned.
- CoA + H+ + N1-acetylspermine <-> acetyl-CoA + spermine in the peroxisome. HMR_6930 (EC 2.3.1.57), encoded by SAT2 or SAT1. PMID 10978316.
- CoA + H+ + N1-acetylspermidine <-> acetyl-CoA + spermidine in the peroxisome. HMR_6939 (EC 2.3.1.57), encoded by SAT2 or SAT1. PMID 10978316.
- H2O + O2 + spermidine -> H+ + H2O2 + NH3 + spermidine monoaldehyde 1 in the peroxisome. HMR_6943 (EC 1.4.3.6, 1.4.3.21, 1.4.3.22), encoded by AOC3 or AOC2 or AOC1. PMID 10047787, 7040832.
- H2O + O2 + spermidine monoaldehyde 1 -> H+ + H2O2 + NH3 + spermidine dialdehyde in the peroxisome. HMR_6949 (EC 1.4.3.6, 1.4.3.21, 1.4.3.22), encoded by AOC3 or AOC2 or AOC1. PMID 7040832, 10047787.
- H2O + O2 + spermidine -> H+ + H2O2 + NH3 + spermidine monoaldehyde 2 in the peroxisome. HMR_6946 (EC 1.4.3.6, 1.4.3.21, 1.4.3.22), encoded by AOC3 or AOC2 or AOC1. PMID 7040832, 10047787.
- H2O + O2 + spermidine monoaldehyde 2 -> H+ + H2O2 + NH3 + spermidine dialdehyde in the peroxisome. HMR_6952 (EC 1.4.3.6, 1.4.3.21, 1.4.3.22), encoded by AOC3 or AOC2 or AOC1. PMID 10047787, 7040832.
- H2O + O2 + spermine -> H+ + H2O2 + NH3 + spermine monoaldehyde in the peroxisome. HMR_6933 (EC 1.4.3.6, 1.4.3.21, 1.4.3.22), encoded by AOC3 or AOC2 or AOC1. PMID 7040832, 10047787.
- H2O + O2 + spermine monoaldehyde -> H+ + H2O2 + NH3 + spermine dialdehyde in the peroxisome. HMR_6936 (EC 1.4.3.6, 1.4.3.21, 1.4.3.22), encoded by AOC3 or AOC2 or AOC1. PMID 10047787, 7040832.
- H2O + N1-acetylspermine + O2 -> acetamidopropanal + H2O2 + spermidine in the peroxisome. HMR_6959 (EC 1.5.3.13, 1.5.3.16), encoded by PAOX or SMOX. PMID 11454677, 9359869.
- H2O + N1,N12-diacetylspermine + O2 -> acetamidopropanal + H2O2 + N1-acetylspermidine in the cytosol. HMR_6963 (EC 1.5.3.13, 1.5.3.16), encoded by PAOX or SMOX. PMID 11454677, 9359869.
- H2O + N1,N12-diacetylspermine + O2 -> acetamidopropanal + H2O2 + N1-acetylspermidine in the peroxisome. HMR_6964 (EC 1.5.3.13, 1.5.3.16), encoded by PAOX or SMOX. PMID 11454677, 9359869.
- H2O + N1-acetylspermidine + O2 -> acetamidopropanal + H2O2 + putrescine in the peroxisome. HMR_6962 (EC 1.5.3.13, 1.5.3.16), encoded by PAOX or SMOX. PMID 11454677, 9359869.
- 1,3-diaminopropane + 1-pyrroline <-> dehydrospermidine in the cytosol. HMR_6966 (EC 2.5.1.46), encoded by DHPS. PMID 9188485.
- arginine + H2O -> ornithine + urea in the mitochondria. HMR_8426 (EC 3.5.3.1), encoded by ARG2 or ARG1.
- ADP + creatine-phosphate + H+ <-> ATP + creatine in the mitochondria. HMR_8427 (EC 2.7.3.2), encoded by CKB or ENSPPYG00000006417 or CKM or CKMT2 or ENSPPYG00000029827.
- creatine-phosphate -> creatinine + Pi in the cytosol. HMR_8431, no gene assigned.
- FAD + sarcosine + THF -> 5,10-methylene-THF + FADH2 + glycine in the mitochondria. HMR_8432 (EC 1.5.8.3), encoded by SARDH.
- D-proline + O2 -> 1-pyrroline-2-carboxylate + H+ + H2O2 in the cytosol. HMR_8608 (EC 1.4.3.3), encoded by DAO.
- 2,3-diketo-5-methylthiopentyl-1-phosphate + H2O + O2 -> 4-methylthio-2-oxobutanoic acid + formate + 2 H+ + Pi in the cytosol. 2, 3-Diketo-5-Methylthio-1-Phosphopentane Degradation Reaction, no gene assigned. PMID 2543672.
- 4-methylthio-2-oxobutanoic acid + glutamine + 2 H+ -> glutamate + methionine in the cytosol. HMR_8607, no gene assigned.
- O2 + D-proline -> H+ + H2O2 + 1-pyrroline-2-carboxylate in the peroxisome. D-Proline Oxidase, Perixosomal (EC 1.4.3.3), encoded by DAO. PMID 16141519.
- H2O + NAD+ + N4-acetylaminobutanal -> 2 H+ + NADH + 4-acetamidobutanoate in the mitochondria. N4-Acetylaminobutanal:NAD+ Oxidoreductase, Mitochondrial (EC 1.5.1.12), encoded by ALDH4A1 or ALDH2 or ENSPPYG00000019051.
- O2 + AKG + proline -> CO2 + succinate + trans-4-hydroxy-L-proline in the endoplasmic reticulum. L-Proline, 2-Oxoglutarate:Oxygen Oxidoreductase (4-Hydroxylating), Endoplasmatic Reticulum (EC 1.14.11.2), encoded by (P4HA1 and P4HB) or (P4HB and P4HA2). PMID 12714038, 2543975, 3034602.
- arginine + 2 NADPH + 2 O2 -> citrulline + 2 H2O + 2 NADP+ + NO in the cytosol. L-Arginine, NADPH:Oxygen Oxidoreductase (Nitric-Oxide-Forming) (EC 1.14.13.39), encoded by NOS1 or NOS2 or NOS3. PMID 11125020, 7515853.
- AKG + L-erythro-4-hydroxyglutamate -> glutamate + 4-hydroxy-2-oxoglutarate in the cytosol. L-Erythro-4-Hydroxyglutamate:2-Oxoglutarate Aminotransferase (EC 2.6.1.1), encoded by GOT1. PMID 13948827.
- 1-pyrroline-5-carboxylate + H+ + H2O <-> L-glutamate 5-semialdehyde in the cytosol. HMR_3819 (EC 1.5.1.12), encoded by ALDH4A1.
- 1-pyrroline-5-carboxylate + 2 H+ + NADPH -> NADP+ + proline in the cytosol. HMR_3833 (EC 1.5.1.2), encoded by PYCR2 or ENSPPYG00000000172 or PYCR1 or PYCR3. PMID 12514185, 2722838, 3768405, 6250440.
- AKG + O2 + proline -> CO2 + succinate + trans-4-hydroxy-L-proline in the cytosol. HMR_4776 (EC 1.14.11.2), encoded by P4HA1 or P4HA3 or P4HA2.
- NAD+ + trans-4-hydroxy-L-proline -> 2 H+ + L-1-pyrroline-3-hydroxy-5-carboxylate + NADH in the cytosol. HMR_4778 (EC 1.5.1.2), encoded by PYCR2 or ENSPPYG00000000172 or PYCR1 or PYCR3. PMID 12514185, 3768405, 6250440, 675382.
- NADP+ + trans-4-hydroxy-L-proline -> 2 H+ + L-1-pyrroline-3-hydroxy-5-carboxylate + NADPH in the cytosol. HMR_4780 (EC 1.5.1.2), encoded by PYCR2 or ENSPPYG00000000172 or PYCR1 or PYCR3. PMID 12514185, 3768405, 6250440, 675382.
- FAD + proline -> 1-pyrroline-5-carboxylate + FADH2 + H+ in the cytosol. HMR_8610 (EC 1.5.99.8), encoded by PRODH2.
- 1-pyrroline-5-carboxylate + 2 H+ + NADH -> NAD+ + proline in the cytosol. HMR_3835 (EC 1.5.1.2), encoded by PYCR2 or ENSPPYG00000000172 or PYCR1 or PYCR3. PMID 12376638, 12514185, 16730026, 3768405, 6250440, 9003320.
- 1-pyrroline-5-carboxylate + 2 H+ + NADH -> NAD+ + proline in the mitochondria. HMR_3837 (EC 1.5.1.2), encoded by PYCR2 or ENSPPYG00000000172 or PYCR1 or PYCR3.
- 1-pyrroline-5-carboxylate + H+ + ubiquinol <-> proline + ubiquinone in the mitochondria. HMR_3838 (EC 1.5.99.8), encoded by PRODH or PRODH2. PMID 18506409.
- AKG + O2 + proline -> CO2 + succinate + trans-4-hydroxy-L-proline in the mitochondria. L-Proline, 2-Oxoglutarate:Oxygen Oxidoreductase (4-Hydroxylating) (EC 1.14.11.2), encoded by P4HA1 or P4HA3 or P4HA2.
- NAD+ + trans-4-hydroxy-L-proline -> 2 H+ + L-1-pyrroline-3-hydroxy-5-carboxylate + NADH in the mitochondria. HMR_4779 (EC 1.5.1.2), encoded by PYCR2 or ENSPPYG00000000172 or PYCR1 or PYCR3. PMID 12514185, 3768405, 6250440, 675382.
- 2 H2O + L-1-pyrroline-3-hydroxy-5-carboxylate + NAD+ -> H+ + L-erythro-4-hydroxyglutamate + NADH in the mitochondria. HMR_4784 (EC 1.5.1.12), encoded by ALDH4A1. PMID 1286669, 15535970, 2211729.
- AKG + L-erythro-4-hydroxyglutamate -> 4-hydroxy-2-oxoglutarate + glutamate in the mitochondria. HMR_4786 (EC 2.6.1.1, 2.6.1.23), encoded by GOT1 or GOT2.
- 4-hydroxy-2-oxoglutarate -> glyoxalate + pyruvate in the mitochondria. HMR_4787 (EC 4.1.3.16), encoded by HOGA1.
- 2 H+ + L-erythro-4-hydroxyglutamate + NADH <-> H2O + L-4-hydroxyglutamate semialdehyde + NAD+ in the mitochondria. HMR_8097 (EC 1.5.1.12), encoded by ALDH4A1.
- H+ + H2O + L-1-pyrroline-3-hydroxy-5-carboxylate <-> L-4-hydroxyglutamate semialdehyde in the mitochondria. HMR_8096 (EC 1.5.1.12), encoded by ALDH4A1.
- L-erythro-4-hydroxyglutamate + OAA -> 4-hydroxy-2-oxoglutarate + aspartate in the mitochondria. HMR_8098 (EC 2.6.1.21), encoded by GOT2.
- 2 H2O + L-1-pyrroline-3-hydroxy-5-carboxylate + NADP+ -> H+ + L-erythro-4-hydroxyglutamate + NADPH in the mitochondria. HMR_4785 (EC 1.5.1.12), encoded by ALDH4A1. PMID 1286669, 2211729.
- NADP+ + trans-4-hydroxy-L-proline -> 2 H+ + L-1-pyrroline-3-hydroxy-5-carboxylate + NADPH in the mitochondria. HMR_4781 (EC 1.5.1.2), encoded by PYCR2 or ENSPPYG00000000172 or PYCR1 or PYCR3. PMID 12514185, 3768405, 6250440, 675382.
- FAD + proline -> 1-pyrroline-5-carboxylate + FADH2 + H+ in the mitochondria. HMR_8611 (EC 1.5.99.8), encoded by PRODH or PRODH2.
- 1-pyrroline-5-carboxylate + 2 H+ + NADPH -> NADP+ + proline in the mitochondria. HMR_8609 (EC 1.5.1.2), encoded by PYCR2 or ENSPPYG00000000172 or PYCR1 or PYCR3.

Subsystem: Arginine and proline metabolism